MapMan bin: Coenzyme metabolism > NAD/NADP biosynthesis > NAD synthase
Species: Tarenaya hassleriana
Database: MapMan bin assignment (PLAZA 5.0)
Identifier: 7.9.4
Parent bin: Coenzyme metabolism > NAD/NADP biosynthesis

Genes assigned to this bin (1):
- THA.LOC104823616
